Peroxisome - Neogale vison (American mink)
KEGG pathway nvs04146
Organism: Neogale vison (American mink) (Eukaryotes > Animals > Mammals > Carnivora)
Projected from a reference pathway through KEGG orthologs, so not all of it need apply to this organism.
Class: Cellular Processes > Transport and catabolism

Peroxisomes are essential organelles that play a key role in redox signalling and lipid homeostasis. They contribute to many crucial metabolic processes such as fatty acid oxidation, biosynthesis of ether lipids and free radical detoxification. The biogenesis of peroxisomes starts with the early peroxins PEX3, PEX16 and PEX19 and proceeds via several steps. The import of membrane proteins into peroxisomes needs PEX19 for recognition, targeting and insertion via docking at PEX3. Matrix proteins in the cytosol are recognized by peroxisomal targeting signals (PTS) and transported to the docking complex at the peroxisomal membrane. Peroxisomes' deficiencies lead to severe and often fatal inherited peroxisomal disorders (PD). PDs are usually classified in two groups. The first group is disorders of peroxisome biogenesis which include Zellweger syndrome, and the second group is single peroxisomal enzyme deficiencies.

## Interactions and regulation (reference wiring, genes placed by orthology)
Key: -> activation, -| inhibition, => induced expression, =| repressed expression, --- binding, -+- dissociation, ..> indirect effect, -/- lost interaction, ... state change.
PEX1 is linked to PEX6 (relation type not given)
PEX6 is linked to PEX26 (relation type not given)
PEX7 is linked to PEX5/PEX5L (relation type not given)
PEX5/PEX5L is linked to PEX14 (relation type not given)
PEX13 is linked to PEX14 (relation type not given)

## Genes
IDH2 (122893168): isocitrate dehydrogenase [NADP], mitochondrial [K00031; EC 1.1.1.42]
IDH1 (122902250): isocitrate dehydrogenase [NADP] cytoplasmic [K00031; EC 1.1.1.42]
XDH (122915181): xanthine dehydrogenase/oxidase isoform X1 [K00106; EC 1.17.1.4, 1.17.3.2]
ACOX1 (122905967): peroxisomal acyl-coenzyme A oxidase 1 isoform X1 [K00232; EC 1.3.3.6]
ACOX3 (122919084): peroxisomal acyl-coenzyme A oxidase 3 [K00232; EC 1.3.3.6]
DDO (122903622): D-aspartate oxidase [K00272; EC 1.4.3.1]
DAO (122903331): D-amino-acid oxidase [K00273; EC 1.4.3.3]
PIPOX (122906394): peroxisomal sarcosine oxidase [K00306; EC 1.5.3.1, 1.5.3.7]
PAOX (122901244): peroxisomal N(1)-acetyl-spermine/spermidine oxidase isoform X1 [K00308; EC 1.5.3.13]
122891703: phytanoyl-CoA dioxygenase, peroxisomal-like isoform X1 [K00477; EC 1.14.11.18]
122892051: phytanoyl-CoA dioxygenase, peroxisomal-like isoform X1 [K00477; EC 1.14.11.18]
CRAT (122917179): carnitine O-acetyltransferase isoform X1 [K00624; EC 2.3.1.7]
GNPAT (122900602): dihydroxyacetone phosphate acyltransferase isoform X1 [K00649; EC 2.3.1.42]
122917401: bile acid-CoA:amino acid N-acyltransferase-like [K00659; EC 2.3.1.65, 3.1.2.27, 3.1.2.2]
122917402: acyl-coenzyme A amino acid N-acyltransferase 1-like isoform X1 [K00659; EC 2.3.1.65, 3.1.2.27, 3.1.2.2]
AGPS (122902627): alkyldihydroxyacetonephosphate synthase, peroxisomal [K00803; EC 2.5.1.26]
AGXT (122901800): serine--pyruvate aminotransferase [K00830; EC 2.6.1.44, 2.6.1.45, 2.6.1.51]
MVK (122903321): mevalonate kinase isoform X1 [K00869; EC 2.7.1.36]
MLYCD (122911189): malonyl-CoA decarboxylase, mitochondrial [K01578; EC 4.1.1.9]
HMGCL (122899568): hydroxymethylglutaryl-CoA lyase, mitochondrial [K01640; EC 4.1.3.4]
HMGCLL1 (122909235): 3-hydroxymethyl-3-methylglutaryl-CoA lyase, cytoplasmic isoform X1 [K01640; EC 4.1.3.4]
AMACR (122895529): alpha-methylacyl-CoA racemase isoform X1 [K01796; EC 5.1.99.4]
ACSL1 (122889987): long-chain-fatty-acid--CoA ligase 1 isoform X1 [K01897; EC 6.2.1.3]
ACSL6 (122892004): long-chain-fatty-acid--CoA ligase 6 isoform X1 [K01897; EC 6.2.1.3]
ACSL4 (122897557): long-chain-fatty-acid--CoA ligase 4 isoform X1 [K01897; EC 6.2.1.3]
ACSL5 (122901115): long-chain-fatty-acid--CoA ligase 5 isoform X1 [K01897; EC 6.2.1.3]
ACSL3 (122902357): long-chain-fatty-acid--CoA ligase 3 [K01897; EC 6.2.1.3]
NUDT13 (122900788): NAD(P)H pyrophosphatase NUDT13, mitochondrial isoform X1 [K03426; EC 3.6.1.22]
NUDT12 (122917071): NAD-capped RNA hydrolase NUDT12 isoform X1 [K03426; EC 3.6.1.22]
CAT (122912833): catalase [K03781; EC 1.11.1.6]
SOD2 (122902858): superoxide dismutase [Mn], mitochondrial [K04564; EC 1.15.1.1]
SOD1 (122908345): superoxide dismutase [Cu-Zn] [K04565; EC 1.15.1.1]
ABCD1 (122897587): ATP-binding cassette sub-family D member 1 isoform X1 [K05675; EC 7.6.2.4]
ABCD2 (122892055): ATP-binding cassette sub-family D member 2 [K05676; EC 7.6.2.4]
ABCD3 (122900215): ATP-binding cassette sub-family D member 3 [K05677; EC 7.6.2.4]
ABCD4 (122893036): lysosomal cobalamin transporter ABCD4 isoform X1 [K05678; EC 7.6.2.8]
CROT (122904774): peroxisomal carnitine O-octanoyltransferase isoform X1 [K05940; EC 2.3.1.137]
PEX2 (122904506): peroxin-2 [K06664; EC 2.3.2.27, 2.3.2.36]
ACAA1 (122909080): 3-ketoacyl-CoA thiolase, peroxisomal [K07513; EC 2.3.1.16]
EHHADH (122908770): peroxisomal bifunctional enzyme [K07514; EC 4.2.1.17, 1.1.1.35, 5.3.3.8]
122902281: peroxisomal trans-2-enoyl-CoA reductase-like [K07753; EC 1.3.1.38]
122902282: peroxisomal trans-2-enoyl-CoA reductase-like [K07753; EC 1.3.1.38]
122902283: peroxisomal trans-2-enoyl-CoA reductase-like [K07753; EC 1.3.1.38]
122902284: peroxisomal trans-2-enoyl-CoA reductase-like [K07753; EC 1.3.1.38]
EPHX2 (122889650): bifunctional epoxide hydrolase 2 [K08726; EC 3.3.2.10, 3.1.3.76]
SLC27A2 (122893876): very long-chain acyl-CoA synthetase [K08746; EC 6.2.1.-, 6.2.1.3]
SCP2 (122899984): sterol carrier protein 2 [K08764; EC 2.3.1.176]
ACOX2 (122909308): peroxisomal acyl-coenzyme A oxidase 2 [K10214; EC 1.17.99.3]
DHRS4 (122894208): dehydrogenase/reductase SDR family member 4 [K11147; EC 1.1.-.-]
PRDX5 (122913065): peroxiredoxin-5, mitochondrial [K11187; EC 1.11.1.24]
HAO2 (122900390): hydroxyacid oxidase 2 [K11517; EC 1.1.3.15]
HAO1 (122915633): hydroxyacid oxidase 1 [K11517; EC 1.1.3.15]
ACOT8 (122916027): acyl-coenzyme A thioesterase 8 [K11992; EC 3.1.2.27]
HACL1 (122908996): 2-hydroxyacyl-CoA lyase 1 isoform X1 [K12261; EC 4.1.2.63]
HSD17B4 (122916269): peroxisomal multifunctional enzyme type 2 [K12405; EC 1.1.1.-, 4.2.1.107, 4.2.1.119]
122899831: delta(3,5)-Delta(2,4)-dienoyl-CoA isomerase, mitochondrial-like [K12663; EC 5.3.3.21]
ECH1 (122911645): delta(3,5)-Delta(2,4)-dienoyl-CoA isomerase, mitochondrial isoform X1 [K12663; EC 5.3.3.21]
DECR2 (122895672): peroxisomal 2,4-dienoyl-CoA reductase [(3E)-enoyl-CoA-producing] [K13237; EC 1.3.1.124]
ECI2 (122912437): enoyl-CoA delta isomerase 2 isoform X1 [K13239; EC 5.3.3.8]
NOS2 (122907665): nitric oxide synthase, inducible [K13241; EC 1.14.13.39]
PMVK (122918248): phosphomevalonate kinase isoform X1 [K13273; EC 2.7.4.2]
122891136: peroxiredoxin-1 [K13279; EC 1.11.1.24]
122891614: peroxiredoxin-1-like [K13279; EC 1.11.1.24]
122895062: peroxiredoxin-1-like [K13279; EC 1.11.1.24]
122898924: peroxiredoxin-1-like [K13279; EC 1.11.1.24]
PRDX1 (122899905): peroxiredoxin-1 [K13279; EC 1.11.1.24]
122905332: peroxiredoxin-1-like [K13279; EC 1.11.1.24]
122905524: peroxiredoxin-1-like [K13279; EC 1.11.1.24]
122908691: peroxiredoxin-1-like [K13279; EC 1.11.1.24]
GSTK1 (122905157): glutathione S-transferase kappa 1 [K13299; EC 2.5.1.18]
PEX16 (122912873): peroxin-16 [K13335]
PEX3 (122906026): peroxisomal biogenesis factor 3 isoform X1 [K13336]
PEX19 (122918348): peroxin-19 [K13337]
PEX1 (122904809): peroxisome biogenesis factor 1 isoform X1 [K13338; EC 3.6.4.-]
PEX6 (122908351): peroxisome biogenesis factor 6 [K13339; EC 3.6.4.-]
PEX26 (122891433): peroxin-26 [K13340]
PEX7 (122906259): peroxin-7 [K13341]
PEX5 (122892664): peroxisomal biogenesis factor 5 isoform X1 [K13342]
PEX5L (122908721): PEX5-related protein isoform X1 [K13342]
PEX14 (122899439): peroxisomal membrane protein PEX14 [K13343]
PEX13 (122916506): peroxin-13 [K13344]
PEX12 (122906463): peroxin-12 [K13345]
PEX10 (122899354): peroxin-10 [K13346; EC 2.3.2.27]
PXMP2 (122903111): peroxisomal membrane protein 2 [K13347]
MPV17L2 (122909592): protein Mpv17 [K13348]
MPV17 (122915223): protein Mpv17 [K13348]
MPV17L (122895275): Mpv17-like protein [K13349]
122908465: Mpv17-like protein [K13349]
PXMP4 (122916152): peroxisomal membrane protein 4 [K13350]
PEX11A (122894467): peroxisomal membrane protein 11A isoform X1 [K13351]
PEX11B (122900422): peroxisomal membrane protein 11B [K13352]
PEX11G (122909783): peroxisomal membrane protein 11C [K13353]
SLC25A17 (122891180): peroxisomal membrane protein PMP34 isoform X1 [K13354]
NUDT19 (122911503): nucleoside diphosphate-linked moiety X motif 19 [K13355; EC 3.6.1.77]
FAR2 (122892119): fatty acyl-CoA reductase 2 [K13356; EC 1.2.1.84]
FAR1 (122912739): fatty acyl-CoA reductase 1 isoform X1 [K13356; EC 1.2.1.84]
NUDT7 (122911217): peroxisomal coenzyme A diphosphatase NUDT7 isoform X1 [K17879; EC 3.6.1.77]
